Target: Pde10a
Organism: Rattus norvegicus (translated from human by orthology)
Identifier: Q9QYJ6
Protein name: cAMP and cAMP-inhibited cGMP 3',5'-cyclic phosphodiesterase 10A

Regulation collected from pathway and interaction resources:
1. Phosphorylation at Thr16 by Prkaca [PhosphoSite]